512402.5 (emmamglass/ProbioticsAndWomensHealth): Arginine and proline metabolism
Organism: Mycobacterium heraklionense
31 reactions and 53 genes.
The model file names no subsystems; reactions are grouped by the subsystem or pathway that their identifiers have in BiGG, VMH, KEGG or MetaCyc, so a group may be only a fragment of its pathway.
Identifiers like mmin:MMIN_34580 are KEGG genes, often of other species, which seem to stand in for this genome's matching genes.

- N-Acetylornithine + 2-Oxoglutarate ⇌ 2-Acetamido-5-oxopentanoate + L-Glutamate in the cytosol. 2-N-acetyl-L-ornithine:2-oxoglutarate 5-aminotransferase (EC 2.6.1.11), encoded by mmin:MMIN_34580.
- (2S,4R)-2-amino-4-hydroxypentanedioate + 2-Oxoglutarate ⇌ (2R)-2-hydroxy-4-oxopentanedioate + L-Glutamate in the cytosol. L-erythro-4-Hydroxyglutamate:2-oxoglutarate aminotransferase (EC 2.6.1.1, 2.6.1.23), encoded by dch:SY84_02730.
- L-Glutamate + N-Acetylornithine ⇌ Ornithine + N-Acetyl-L-glutamate in the cytosol. 2-N-acetyl-L-ornithine:L-glutamate N-acetyltransferase (EC 2.3.1.35), encoded by mmin:MMIN_34560.
- Ornithine → L-Proline + NH3 in the cytosol. L-Ornithine Ammonia-Lyase (Cyclizing; L-Proline-Forming) (EC 4.3.1.12), encoded by car:cauri_1343.
- L-Proline → D-Proline in the cytosol. Proline Racemase (EC 5.1.1.4), encoded by apra:G3A50_21160 or hdi:HDIA_0807.
- (R)-Lipoic acid + 5-Aminopentanoate ⇌ D-Proline + Dihydrolipoate in the cytosol. 5-Aminopentanoate:lipoate oxidoreductase (cyclizing) (EC 1.21.4.1), encoded by mmal:CKJ54_23425 or mdu:MDUV_00200 or mhib:MHIB_00300 or mmin:MMIN_11370 or mhib:MHIB_29040 or mhib:MHIB_05700 or mmin:MMIN_17870 or mmin:MMIN_30890 or mmin:MMIN_25020.
- NADP + L-Proline ⇌ 1-Pyrroline-5-carboxylate + NADPH + 2 H+ in the cytosol. 1-pyrroline-5-carboxylate reductase (EC 1.5.1.2), encoded by mmin:MMIN_22070.
- NAD + L-Proline ⇌ NADH + 2 H+ + 1-Pyrroline-5-carboxylate in the cytosol. 1-pyrroline-5-carboxylate reductase (EC 1.5.1.2), encoded by mmin:MMIN_22070.
- Ornithine + Carbamoylphosphate → Phosphate + H+ + Citrulline in the cytosol. Carbamoyl-phosphate:L-ornithine carbamoyltransferase (EC 2.1.3.3), encoded by mjd:JDM601_1834.
- N-Acetyl-L-glutamate + ATP ⇌ n-acetylglutamyl-phosphate + ADP in the cytosol. ACETYLGLUTKIN-RXN (EC 2.7.2.8), encoded by mhib:MHIB_12840.
- NADPH + H+ + n-acetylglutamyl-phosphate ⇌ NADP + Phosphate + 2-Acetamido-5-oxopentanoate in the cytosol. N-Acetyl-G-Glutamyl-Phosphate Reductase, Irreversible, Mitochondrial (EC 1.2.1.38), encoded by mmin:MMIN_34550.
- Acetyl-CoA + L-Glutamate → CoA + H+ + N-Acetyl-L-glutamate in the cytosol. Amino-Acid N-Acetyltransferase (EC 2.3.1.1), encoded by mmin:MMIN_34560 or mter:4434518_00404 or mhib:MHIB_19420.
- ATP + L-Glutamate ⇌ ADP + L-Glutamyl 5-phosphate in the cytosol. ATP-L-glutamate 5-phosphotransferase (EC 2.7.2.11), encoded by mter:4434518_01364.
- L-Glutamyl 5-phosphate + NADPH + H+ → L-Glutamate5-semialdehyde + NADP + Phosphate in the cytosol. Glutamate-5-Semialdehyde Dehydrogenase, Glyoxysome (EC 1.2.1.41), encoded by mhib:MHIB_09350.
- H2O + NAD + L-Glutamate5-semialdehyde ⇌ NADH + L-Glutamate + 2 H+ in the cytosol. L-Glutamate 5-semialdehyde:NAD+ oxidoreductase (EC 1.2.1.88, 1.5.1.12), encoded by mxe:MYXE_15030.
- 4-Aminobutanal + H2O + NADP ⇌ GABA + NADPH + 2 H+ in the cytosol. 4-Aminobutyraldehyde:NAD+ oxidoreductase (EC 1.2.1.3), encoded by fri:FraEuI1c_3336 or mhib:MHIB_30020 or mmin:MMIN_19340 or rhod:AOT96_30700 or sld:T261_0279 or mjd:JDM601_1113 or mter:4434518_03495 or mhib:MHIB_27880 or mter:4434518_02712 or lbj:LBJ_0465 or mjd:JDM601_3478 or mjd:JDM601_3365.
- H2O + NAD + 4-Aminobutanal ⇌ NADH + 2 H+ + GABA in the cytosol. 1-pyrroline dehydrogenase (EC 1.2.1.-, 1.2.1.19, 1.2.1.3), encoded by fri:FraEuI1c_3336 or mhib:MHIB_30020 or mmin:MMIN_19340 or rhod:AOT96_30700 or sld:T261_0279 or mjd:JDM601_1113 or mter:4434518_03495 or mhib:MHIB_27880 or mter:4434518_02712 or lbj:LBJ_0465 or mjd:JDM601_3478 or mjd:JDM601_3365.
- NH3 + 2,5-Dioxopentanoate → 1-Pyrroline-4-hydroxy-2-carboxylate + H2O + H+ in the cytosol. 1-Pyrroline-4-hydroxy-2-carboxylate aminohydrolase (decyclizing) (EC 3.5.4.22), encoded by kbs:EPA93_43780.
- 4-Guanidinobutanamide + H2O → 4-Guanidinobutanoate + NH3 in the cytosol. 4-Guanidinobutanamide amidohydrolase (EC 3.5.1.4), encoded by mmin:MMIN_03100 or mmin:MMIN_21980 or mmin:MMIN_19370 or vei:Veis_0353 or mhib:MHIB_10120 or lagg:B0E33_10030.
- Creatinine + H2O + H+ ⇌ N-Methylhydantoin + NH3 in the cytosol. Creatinine iminohydrolase (EC 3.5.4.1, 3.5.4.21), encoded by sfa:Sfla_2548.
- L-Arginine + H+ ⇌ Agmatine + CO2 in the cytosol. ARGDC (EC 4.1.1.19), encoded by mhib:MHIB_17740 or mjd:JDM601_3087.
- trans-4-Hydroxy-L-proline + NAD ⇌ 3-Hydroxy-L-1-pyrroline-5-carboxylate + NADH + 2 H+ in the cytosol. HPROa (EC 1.5.1.2), encoded by mmin:MMIN_22070.
- NADP + trans-4-Hydroxy-L-proline ⇌ NADPH + 2 H+ + 3-Hydroxy-L-1-pyrroline-5-carboxylate in the cytosol. L-hydroxyproline dehydrogenase (NADP) (EC 1.5.1.2), encoded by mmin:MMIN_22070.
- Creatinine + H2O ⇌ Creatine in the cytosol. Creatinine amidohydrolase (EC 3.5.2.10), encoded by mjd:JDM601_3346.
- ATP + Urea + H2CO3 ⇌ Allophanate + ADP + Phosphate + H+ in the cytosol. Urea:carbon-dioxide ligase (ADP-forming) (EC 6.3.4.6), encoded by mmin:MMIN_03640.
- Allophanate + H2O + 3 H+ → 2 CO2 + 2 NH3 in the cytosol. Urea-1-carboxylate amidohydrolase (EC 3.5.1.54), encoded by ndp:E2C04_14660 or acb:A1S_1269.
- gamma-L-Glutamylputrescine + H2O + O2 → gamma-glutamyl-gamma-butyraldehyde + NH3 + H2O2 in the cytosol. rxn05124 (EC 1.4.3.-, 1.4.3.M3), encoded by pars:DRW48_00540.
- Putrescine + Acetyl-CoA → N-Acetylputrescine + CoA + H+ in the cytosol. Acetyl-Coa:Putrescine N-Acetyltransferase (EC 2.3.1.57), encoded by pxv:FXF36_00875.
- N-Acetylputrescine + H2O + O2 → NH3 + H2O2 + N4-Acetylaminobutanal in the cytosol. N-Acetylputrescine:oxygen (EC 1.4.3.4), encoded by mid:MIP_03482.
- N4-Acetylaminobutanal + H2O + NAD ⇌ 4-Acetamidobutanoate + NADH + 2 H+ in the cytosol. N4-Acetylaminobutanal:NAD+ oxidoreductase (EC 1.2.1.3), encoded by fri:FraEuI1c_3336 or mhib:MHIB_30020 or mmin:MMIN_19340 or rhod:AOT96_30700 or sld:T261_0279 or mjd:JDM601_1113 or mter:4434518_03495 or mhib:MHIB_27880 or mter:4434518_02712 or lbj:LBJ_0465 or mjd:JDM601_3478 or mjd:JDM601_3365.
- 4-Hydroxy-L-glutamate + NADH + 2 H+ ⇌ L-4-Hydroxyglutamatesemialdehyde + H2O + NAD in the cytosol. L-erythro-4-Hydroxyglutamate:NAD+ oxidoreductase (EC 1.5.1.12, 1.5.99.8), encoded by mxe:MYXE_15030.

Genes: mmin:MMIN_34580, fri:FraEuI1c_3336, mhib:MHIB_30020, mmin:MMIN_19340, rhod:AOT96_30700, sld:T261_0279, mjd:JDM601_1113, mter:4434518_03495, mhib:MHIB_27880, mter:4434518_02712, lbj:LBJ_0465, mjd:JDM601_3478, mjd:JDM601_3365, mmal:CKJ54_23425, mdu:MDUV_00200, mhib:MHIB_00300, mmin:MMIN_11370, mhib:MHIB_29040, mhib:MHIB_05700, mmin:MMIN_17870, mmin:MMIN_30890, mmin:MMIN_25020, mhib:MHIB_09350, car:cauri_1343, mhib:MHIB_12840, dch:SY84_02730, mid:MIP_03482, kbs:EPA93_43780, mjd:JDM601_1834, mmin:MMIN_03100, mmin:MMIN_21980, mmin:MMIN_19370, vei:Veis_0353, mhib:MHIB_10120, lagg:B0E33_10030, mmin:MMIN_34560, mter:4434518_00404, mhib:MHIB_19420, apra:G3A50_21160, hdi:HDIA_0807, sfa:Sfla_2548, mter:4434518_01364, mhib:MHIB_17740, mjd:JDM601_3087, mmin:MMIN_22070, mjd:JDM601_3346, mmin:MMIN_03640, pars:DRW48_00540, pxv:FXF36_00875, ndp:E2C04_14660, acb:A1S_1269, mmin:MMIN_34550, mxe:MYXE_15030